Organism: Davidia involucrata
Source: MapMan bin assignment (PLAZA 5.0)

Genes assigned to this bin (2):
- Dinv07362
- Dinv40423

MapMan bin: Chromatin organisation > post-translational histone modification > histone acetylation > NuA4 histone acetyltransferase complex > module shared with NuA4/SWR1 complexes > component ARP4
Identifier: 12.3.1.1.5.1
Parent bin: Chromatin organisation > post-translational histone modification > histone acetylation > NuA4 histone acetyltransferase complex > module shared with NuA4/SWR1 complexes
